Organism: Psittacicella hinzii. Proteins placed by automatic annotation (unreviewed entries).

Member: D-alanine--D-alanine ligase (EC 6.3.2.4). Genes: ddl (CKF54_01420, A0A3A1YAF2), ddl (CKF58_03685, A0A3A1YN56)
  2 D-alanine + ATP = D-alanyl-D-alanine + ADP + phosphate + H(+) [RHEA:11224]
Member: UDP-N-acetylmuramate dehydrogenase (EC 1.3.1.98). Genes: murB (CKF54_08050, A0A3A1Y0P9), murB (CKF58_07825, A0A3A1Y937)
  UDP-N-acetyl-alpha-D-muramate + NADP(+) = UDP-N-acetyl-3-O-(1-carboxyvinyl)-alpha-D-glucosamine + NADPH + H(+) [RHEA:12248]
Member: glutamate racemase (EC 5.1.1.3). Genes: murI (CKF54_03545, A0A3A1Y6J0), murI (CKF58_05670, A0A3A1YKK5)
  L-glutamate = D-glutamate [RHEA:12813]
Member: UDP-N-acetylmuramoyl-L-alanine--D-glutamate ligase (EC 6.3.2.9). Genes: murD (CKF54_01435, A0A3A1Y8W9), murD (CKF58_03670, A0A3A1YMI2)
  UDP-N-acetyl-alpha-D-muramoyl-L-alanine + D-glutamate + ATP = UDP-N-acetyl-alpha-D-muramoyl-L-alanyl-D-glutamate + ADP + phosphate + H(+) [RHEA:16429]
Member: UDP-N-acetylglucosamine 1-carboxyvinyltransferase (EC 2.5.1.7). Genes: murA (CKF54_07095, A0A3A1Y1E4), murA (CKF58_06840, A0A3A1YD20)
  phosphoenolpyruvate + UDP-N-acetyl-alpha-D-glucosamine = UDP-N-acetyl-3-O-(1-carboxyvinyl)-alpha-D-glucosamine + phosphate [RHEA:18681]
Member: UDP-N-acetylmuramate--L-alanine ligase (EC 6.3.2.8). Genes: murC (CKF54_01425, A0A3A1Y768), murC (CKF58_03680, A0A3A1YKG7)
  UDP-N-acetyl-alpha-D-muramate + L-alanine + ATP = UDP-N-acetyl-alpha-D-muramoyl-L-alanine + ADP + phosphate + H(+) [RHEA:23372]
Member: UDP-N-acetylmuramoyl-L-alanyl-D-glutamate--2,6-diaminopimelate ligase (EC 6.3.2.13). Genes: murE (CKF54_01450, A0A3A1YAB6), murE (CKF58_03655, A0A3A1YK69)
  UDP-N-acetyl-alpha-D-muramoyl-L-alanyl-D-glutamate + meso-2,6-diaminopimelate + ATP = UDP-N-acetyl-alpha-D-muramoyl-L-alanyl-gamma-D-glutamyl-meso-2,6-diaminopimelate + ADP + phosphate + H(+) [RHEA:23676]
Member: peptidoglycan glycosyltransferase (EC 2.4.99.28). Genes: mrdB (CKF54_00615, A0A3A1Y812), CKF54_00185 (A0A3A1YEE6), CKF58_03895 (A0A3A1YMC4), CKF58_02855 (A0A3A1YNG3), mrdB (CKF58_02885, A0A3A1YSL9)
  [GlcNAc-(1->4)-Mur2Ac(oyl-L-Ala-gamma-D-Glu-L-Lys-D-Ala-D-Ala)](n)-di-trans,octa-cis-undecaprenyl diphosphate + beta-D-GlcNAc-(1->4)-Mur2Ac(oyl-L-Ala-gamma-D-Glu-L-Lys-D-Ala-D-Ala)-di-trans,octa-cis-undecaprenyl diphosphate = [GlcNAc-(1->4)-Mur2Ac(oyl-L-Ala-gamma-D-Glu-L-Lys-D-Ala-D-Ala)](n+1)-di-trans,octa-cis-undecaprenyl diphosphate + di-trans,octa-cis-undecaprenyl diphosphate + H(+) [RHEA:23708]
Member: phospho-N-acetylmuramoyl-pentapeptide-transferase (EC 2.7.8.13). Genes: mraY (CKF54_01440, A0A3A1Y9X5), mraY (CKF58_03665, A0A3A1YLX6)
  UDP-N-acetyl-alpha-D-muramoyl-L-alanyl-gamma-D-glutamyl-meso-2,6-diaminopimeloyl-D-alanyl-D-alanine + di-trans,octa-cis-undecaprenyl phosphate = di-trans,octa-cis-undecaprenyl diphospho-N-acetyl-alpha-D-muramoyl-L-alanyl-D-glutamyl-meso-2,6-diaminopimeloyl-D-alanyl-D-alanine + UMP [RHEA:28386]
Member: undecaprenyldiphospho-muramoylpentapeptide beta-N-acetylglucosaminyltransferase (EC 2.4.1.227). Genes: murG (CKF54_01430, A0A3A1YD36), murG (CKF58_03675, A0A3A1YRN0)
  di-trans,octa-cis-undecaprenyl diphospho-N-acetyl-alpha-D-muramoyl-L-alanyl-D-glutamyl-meso-2,6-diaminopimeloyl-D-alanyl-D-alanine + UDP-N-acetyl-alpha-D-glucosamine = di-trans,octa-cis-undecaprenyl diphospho-[N-acetyl-alpha-D-glucosaminyl-(1->4)]-N-acetyl-alpha-D-muramoyl-L-alanyl-D-glutamyl-meso-2,6-diaminopimeloyl-D-alanyl-D-alanine + UDP + H(+) [RHEA:31227]
Other members. Genes: mviN (CKF54_06090, A0A3A1Y3D0), mviN (CKF58_06950, A0A3A1YAM4)

Pathway: peptidoglycan biosynthesis (cell wall biogenesis) in Psittacicella hinzii.
